Pentose phosphate pathway in Crotalus adamanteus

Class: Carbohydrate degradation. Proteins placed by automatic annotation (unreviewed entries).

Sub-pathway: D-glyceraldehyde 3-phosphate and beta-D-fructose 6-phosphate from D-ribose 5-phosphate and D-xylulose 5-phosphate (non-oxidative stage)
Step 2 of 3: transaldolase (EC 2.2.1.2). Genes: J3S5C5
  D-sedoheptulose 7-phosphate + D-glyceraldehyde 3-phosphate = D-erythrose 4-phosphate + beta-D-fructose 6-phosphate [RHEA:17053]

Sub-pathway: D-ribulose 5-phosphate from D-glucose 6-phosphate (oxidative stage)
Step 1 of 3: glucose-6-phosphate dehydrogenase (NADP(+)) (EC 1.1.1.49); glucose-6-phosphate dehydrogenase [NAD(P)(+)] (EC 1.1.1.363). Genes: A0A0F7Z7U2
  D-glucose 6-phosphate + NADP(+) = 6-phospho-D-glucono-1,5-lactone + NADPH + H(+) [RHEA:15841]
Step 3 of 3: phosphogluconate dehydrogenase (NADP(+)-dependent, decarboxylating) (EC 1.1.1.44). Genes: J3S0H5
  6-phospho-D-gluconate + NADP(+) = D-ribulose 5-phosphate + CO2 + NADPH [RHEA:10116]

Not placed at a step:
Other members. Genes: A0A0F7ZBC0
